UDP-α-D-glucuronate biosynthesis (from UDP-glucose)

Organism: Zea mays M37W
Source: MaizeGDB_E2P2_M37W E2P2 pathway table (computationally predicted pathway/genome database)

Identifier: PWY-7346
Synonyms: UDP-α-D-glucuronate biosynthesis; UDP-glucuronic acid biosynthesis (from UDP-glucose); UDP-GlcA biosynthesis
Pathway class: UDP-sugar Biosynthesis
Part of: UDP-α-D-xylose biosynthesis
Linked pathways: UDP-α-D-glucose -> UDP-α-D-glucose biosynthesis I
Evidence in the reference record: experimental

Summary (from the reference record of this pathway):
General Background UDP-α-D-glucuronate is a common compound found in all kingdoms of life. In some Gram-negative bacteria it is a precursor for synthesis of the O-antigen, a component of the outer membrane lipopolysaccharides (see superpathway of UDP-glucose-derived O-antigen building blocks biosynthesis), or of cell wall components such as colanic acid (see colanic acid building blocks biosynthesis). In some Gram-positive bacteria it is involved in the synthesis of the capsular polysaccharide [PMID 7929009]. In plants a large amount of the cell-wall biomass is derived from UDP-α-D-glucuronate through the complex interconversion of nucleotide sugars (for review see [PMID 15134748]). UDP-α-D-glucuronate is converted to a number of other sugars including UDP-α-D-galacturonate, UDP-α-D-xylose and UDP-β-L-arabinopyranose (see UDP-sugars interconversion), which form diverse plant cell wall hemicellulose polymers. In animals UDP-α-D-glucuronate is an intermediate in the synthesis of L-ascorbate by certain organsisms (see L-ascorbate biosynthesis IV and L-ascorbate biosynthesis V). The other anomeric form, β-D-glucuronate, is found in glycosaminoglycan side chains of proteoglycan core proteins and polymers, such as hyaluronan and chondroitin sulfate. It is also the substrate for liver glucuronosyltransferases that glucuronidate xenobiotics and some endogenous compounds in an important pathway for the metabolism of toxins and drugs. The resulting glucuronides are rapidly excreted through the biliary tract or kidneys (in [PMID 9737970]). About This Pathway The most common route for formation of UDP-α-D-glucuronate is by the hydroxylation of UDP-α-D-glucose, catalyzed by EC 1.1.1.22, UDP-glucose 6-dehydrogenase. A second route has been observed in plants, starting with the polyol myo-inositol (see UDP-α-D-glucuronate biosynthesis (from myo-inositol)).

Reaction steps:
1. UDP-α-D-glucose + H2O + 2 NAD+ => UDP-α-D-glucuronate + 2 NADH + 3 H+ (EC 1.1.1.22; UGD-RXN)
   enzyme: UDP-glucose 6-dehydrogenase, encoded by Zm00032ab052480, Zm00032ab060090, Zm00032ab221940

Genes (3): Zm00032ab052480, Zm00032ab060090, Zm00032ab221940
